A KEGG organism pathway
Organism: Kineococcus sp. DHX-1
Derived from the reference map by orthology, which does not show that the pathway is active here.
Only part of this genome's gene assignments is listed here.

Reactions
(R)-2-Methylmalate <=> 2-Methylmaleate. (R)-2-Methylmalate <=> 2-Methylmaleate + H2O (R03896, EC 4.2.1.35). Catalysed by 3-isopropylmalate/(R)-2-methylmalate dehydratase large subunit: leuC (ACFEMC_12815).
2-Methylmaleate <=> D-erythro-3-Methylmalate. 2-Methylmaleate + H2O <=> D-erythro-3-Methylmalate (R03898, EC 4.2.1.35). Catalysed by 3-isopropylmalate/(R)-2-methylmalate dehydratase large subunit: leuC.
Itaconate <=> Itaconyl-CoA. ATP + Itaconate + CoA <=> ADP + Orthophosphate + Itaconyl-CoA (R02404, EC 6.2.1.5). Catalysed by succinyl-CoA synthetase alpha subunit: sucD (ACFEMC_17390); succinyl-CoA synthetase beta subunit: sucC (ACFEMC_17395).

This pathway is C5-Branched dibasic acid metabolism - Kineococcus sp. DHX-1.
KEGG pathway kih00660
Class: Metabolism > Carbohydrate metabolism
